L-methionine biosynthesis via de novo pathway in Actinomadura kijaniata

Class: Amino-acid biosynthesis. Proteins placed by automatic annotation (unreviewed entries).

Sub-pathway: L-homoserine from L-aspartate
Step 1 of 3: aspartate kinase (EC 2.7.2.4). Genes: HNR61_002194 (A0A7W3LLX6)
  L-aspartate + ATP = 4-phospho-L-aspartate + ADP [RHEA:23776]
Step 2 of 3: aspartate-semialdehyde dehydrogenase (EC 1.2.1.11). Genes: asd (HNR61_001487, A0A7W3QJW2)
  L-aspartate 4-semialdehyde + phosphate + NADP(+) = 4-phospho-L-aspartate + NADPH + H(+) [RHEA:24284]
Step 3 of 3: homoserine dehydrogenase (EC 1.1.1.3). Genes: HNR61_003006 (A0A7W3LNP6)
  L-homoserine + NAD(+) = L-aspartate 4-semialdehyde + NADH + H(+) [RHEA:15757]
  L-homoserine + NADP(+) = L-aspartate 4-semialdehyde + NADPH + H(+) [RHEA:15761]

Sub-pathway: L-methionine from L-homocysteine (MetH route)
Step 1 of 1: methionine synthase (EC 2.1.1.13). Genes: HNR61_007059 (A0A7W3LW37)
  (6S)-5-methyl-5,6,7,8-tetrahydrofolate + L-homocysteine = (6S)-5,6,7,8-tetrahydrofolate + L-methionine [RHEA:11172]

Not placed at a step:
Other members. Genes: HNR61_007719 (A0A7W3QQX4)
